S-adenosyl-L-methionine biosynthesis in Streptomyces fodineus

Class: Amino-acid biosynthesis. Proteins placed by automatic annotation (unreviewed entries).

Sub-pathway: S-adenosyl-L-methionine from L-methionine
Step 1 of 1: methionine adenosyltransferase (EC 2.5.1.6). Genes: metK (BFF78_19405, A0A1D7YBK7), metK (BFF78_34215, A0A1D7YIT3)
  L-methionine + ATP + H2O = S-adenosyl-L-methionine + phosphate + diphosphate [RHEA:21080]
